Organism: Citrus sinensis
Source: SweetorangeCyc enzyme list, placed on PMN pathways by enzyme name (computationally predicted pathway/genome database)

Reactions in order:
1. α-D-glucose 6-phosphate <=> β-D-fructofuranose 6-phosphate (EC 5.3.1.9)
   enzyme: glucose-6-phosphate isomerase, encoded by ORANGE1.1G007374M.G, ORANGE1.1G007074M.G
2. β-D-fructofuranose 6-phosphate <=> D-mannopyranose 6-phosphate (EC 5.3.1.8)
   enzyme: mannose-6-phosphate isomerase, encoded by ORANGE1.1G014147M.G, ORANGE1.1G013464M.G
3. D-mannopyranose 6-phosphate => α-D-mannose 1-phosphate (EC 5.4.2.8)
   enzyme: phosphomannomutase, encoded by ORANGE1.1G038498M.G, ORANGE1.1G021442M.G, ORANGE1.1G023423M.G, ORANGE1.1G012505M.G
4. H+ + α-D-mannose 1-phosphate + GTP => GDP-α-D-mannose + diphosphate (EC 2.7.7.13)
   enzyme: mannose-1-phosphate guanylyltransferase, encoded by ORANGE1.1G018060M.G, ORANGE1.1G015259M.G, ORANGE1.1G015225M.G

Genes (11): ORANGE1.1G007374M.G, ORANGE1.1G007074M.G, ORANGE1.1G014147M.G, ORANGE1.1G013464M.G, ORANGE1.1G038498M.G, ORANGE1.1G021442M.G, ORANGE1.1G023423M.G, ORANGE1.1G012505M.G, ORANGE1.1G018060M.G, ORANGE1.1G015259M.G, ORANGE1.1G015225M.G

Pathway name: GDP-mannose biosynthesis

Identifier: PWY-5659
Pathway class: GDP-sugar Biosynthesis
Linked pathways: GDP-α-D-mannose -> GDP-L-fucose biosynthesis I (from GDP-D-mannose)
Evidence in the reference record: experimental

Summary (from the reference record of this pathway):
General Information: Most of the carbon fixed by higher plants is used in the the synthesis of the cell wall. In addition, smaller amounts are also incorporated into a variety of glycosylated molecules, such as glycoproteins, proteoglycans and glycolipids. The enzymes involved in the synthesis of these molecules are known as glycosyltransferases, which utilize nucleoside 5'-diphospho-sugars (also known as or NTP-sugars, sugar nucleotides or nucleotide sugars) as donor substrates. Two of the major points of synthesis of NTP-sugars are the synthesis of UDP-D-glucose and GDP-α-D-mannose, from which most other NTP-sugars are derived. GDP-α-D-mannose is synthesized from α-D-mannose 1-phosphate and GTP by a GDP-mannose pyrophosphorylase. GDP-mannose is a precursor for a number of other GDP-sugars including GDP-L-fucose and GDP-β-L-galactose, the latter being involved in ascorbic acid (vitamin C) biosynthesis (see L-ascorbate biosynthesis I (L-galactose pathway)). Furthermore, GDP-mannose is important for the addition of mannose residues to cell wall molecules [PMID 11226227], as well as a precursor of GDP-fucose (see GDP-L-fucose biosynthesis I (from GDP-D-mannose)), which is used to add fucose residues [PMID 10373113, 11226227].
